# amino acid metabolism > synthesis > aromatic aa > phenylalanine > arogenate dehydratase / prephenate dehydratase

Organism: Chlamydomonas reinhardtii
Source: MapMan bin assignment (MapMan 3, JGI v5.5)

Genes assigned to this bin (1):
- CHLRE_06g261800v5 (uncharacterized protein)

Identifier: 13.1.6.3.1
Parent bin: amino acid metabolism > synthesis > aromatic aa > phenylalanine
